Protein neddylation in Pseudozyma flocculosa

Class: Protein modification. Proteins placed by automatic annotation (unreviewed entries).

Other members. Genes: PSFLO_03159 (A0A5C3EZH5)
